# RPE
Organism: Homo sapiens

Predicted complexes listed under this subunit:
- PDXK, RPE [hu.MAP2]
- PDXK, RPE, GMPR2 [hu.MAP2]
- ACSF3, RPE, AKR1E2 [hu.MAP]
- APOD, TFPI, C8orf34, HSCB, RPE [hu.MAP3]